MapMan bin: Protein biosynthesis > mRNA quality control > Exon Junction complex (EJC) > peripheral components > component PININ
Species: Oropetium thomaeum
Database: MapMan bin assignment (PLAZA 5.0)
Identifier: 17.3.1.2.5
Parent bin: Protein biosynthesis > mRNA quality control > Exon Junction complex (EJC) > peripheral components

Genes assigned to this bin (1):
- Ot_Chr4_g08084
